Pathway: beta-Lactam resistance - Salipiger abyssi
KEGG pathway paby01501
Organism: Salipiger abyssi (Prokaryotes > Bacteria > Alphaproteobacteria > Salipiger)
The steps and any description are KEGG's general ones. This genome's genes are matched to them by orthology.
Class: Human Diseases > Drug resistance: antimicrobial

The beta-lactam antibiotics are the most widely used group of antibiotics, which exert their effect by interfering with the structural crosslinking of peptidoglycans in bacterial cell walls. Over the past decades, a rapid increase in the number of beta-lactam-resistant clinical isolates is observed. Bacterial resistance to beta-lactam antibiotics can be achieved by any of the following strategies: producing inactivating enzymes called beta-lactamases, altering the beta-lactam targets of penicillin-binding proteins (PBPs), reducing transport of beta-lactams into the periplasmic space via changes in porins, and using the mechanisms for exclusion of beta-lactams by way of efflux pumps. Resistance may result from intrinsic properties of organisms, through gene mutations, and through plasmid- and transposon-specified genes.

## Interactions and regulation (reference wiring, genes placed by orthology)
- Ga0080574_TMP1714 [ompU] activates beta-Lactam antibiotics.
- beta-Lactam antibiotics inhibits Ga0080574_TMP4611 [mrcA], Ga0080574_TMP3184 [mrdA], Ga0080574_TMP1193 [ftsI] and the complex of Ga0080574_TMP1780 [acrB]/Ga0080574_TMP2823 [acrB] + Ga0080574_TMP1779 [acrA]/Ga0080574_TMP2824 [acrA] + Ga0080574_TMP3504 [tolC].

## Genes
- Ga0080574_TMP1714: outer membrane protein OmpU [K08720]
- Ga0080574_TMP4142: beta-N-acetylhexosaminidase [K01207; EC 3.2.1.52]
- Ga0080574_TMP1779: membrane fusion protein, multidrug efflux system [K03585]
- Ga0080574_TMP2824: RND family efflux transporter, MFP subunit [K03585]
- Ga0080574_TMP1780: multidrug efflux pump [K18138]
- Ga0080574_TMP2823: cation/multidrug efflux pump [K18138]
- Ga0080574_TMP3504: outer membrane protein [K12340]
- Ga0080574_TMP4611: penicillin-binding protein 1A [K05366; EC 2.4.99.28, 3.4.16.4]
- Ga0080574_TMP3184: peptidoglycan glycosyltransferase [K05515; EC 3.4.16.4]
- Ga0080574_TMP1193: cell division protein FtsI (penicillin-binding protein 3) [K03587; EC 3.4.16.4]
